# Shewanella sediminis HAW-EB3

Carbohydrate-active enzymes of this genome, by CAZy family (locus or protein name [GenBank protein]).
Taxonomy ID: 425104
Lineage: cellular organisms; Bacteria; Pseudomonadati; Pseudomonadota; Gammaproteobacteria; Alteromonadales; Shewanellaceae; Shewanella; Shewanella sediminis
Glycoside Hydrolases (GH) in 17 proteins; GlycosylTransferases (GT) in 30 proteins; Carbohydrate Esterases (CE) in 2 proteins; Carbohydrate-Binding Modules (CBM) in 4 proteins

GH2
  Ssed_4018 [ABV38622.1]
GH3
  Ssed_2837 [ABV37444.1]
GH20
  Ssed_1211 [ABV35822.1]
GH23
  Ssed_0159 [ABV34772.1]
  Ssed_1979 [ABV36588.1]
  Ssed_3120 [ABV37724.1]
GH23+CBM50+CBM50
  Ssed_1988 [ABV36597.1]
GH63
  Ssed_4434 [ABV39036.1]
GH73
  Ssed_3079 [ABV37683.1]
GH103
  Ssed_2517 [ABV37124.1]
  Ssed_2675 [ABV37282.1]
  Ssed_3487 [ABV38091.1]
GHnc
  Ssed_0872 [ABV35483.1]
  Ssed_1331 [ABV35942.1]
  Ssed_2223 [ABV36832.1]
  Ssed_3488 [ABV38092.1]
  Ssed_2649 [ABV37256.1]
GT1
  Ssed_2977 + Ssed_2976 [ABV37583.1]
GT2
  Ssed_0320 [ABV34933.1]
  Ssed_0713 [ABV35324.1]
  Ssed_0925 [ABV35536.1]
  Ssed_2381 [ABV36990.1]
  Ssed_2950 [ABV37557.1]
  Ssed_2980 [ABV37587.1]
  Ssed_2991 [ABV37598.1]
  Ssed_2992 [ABV37599.1]
  Ssed_3009 [ABV37613.1]
  Ssed_3017 [ABV37621.1]
GT4
  Ssed_2978 [ABV37585.1]
  Ssed_3788 [ABV38392.1]
  Ssed_2963 [ABV37570.1]
GT9
  Ssed_0109 [ABV34722.1]
GT19
  Ssed_3148 [ABV37752.1]
GT25
  Ssed_0111 [ABV34724.1]
GT26
  Ssed_2951 [ABV37558.1]
  Ssed_2965 [ABV37572.1]
GT28
  Ssed_0410 [ABV35023.1]
GT30
  Ssed_0104 [ABV34717.1]
GT51
  Ssed_3894 [ABV38498.1]
  Ssed_4271 [ABV38875.1]
GT83
  Ssed_0714 [ABV35325.1]
  Ssed_0922 [ABV35533.1]
GT104
  Ssed_2338 [ABV36947.1]
GT119
  Ssed_0409 [ABV35022.1]
  Ssed_3486 [ABV38090.1]
GTnc
  Ssed_0110 [ABV34723.1]
  Ssed_2964 [ABV37571.1]
CE9
  Ssed_1213 [ABV35824.1]
CE11
  Ssed_0415 [ABV35028.1]
CBM50
  Ssed_0036 [ABV34649.1]
  Ssed_1297 [ABV35908.1]
  Ssed_0794 [ABV35405.1]